# Caprolactam degradation - Allostella humosa
KEGG pathway shum00930
Organism: Allostella humosa (Prokaryotes > Bacteria > Alphaproteobacteria > Allostella)
Projected from a reference pathway through KEGG orthologs, so not all of it need apply to this organism.
Class: Metabolism > Xenobiotics biodegradation and metabolism

[Reactions]
- Cyclohexanone => epsilon-Caprolactone. Cyclohexanone + Oxygen + NADPH + H+ <=> epsilon-Caprolactone + NADP+ + H2O (R02231, EC 1.14.13.22). Catalysed by cyclohexanone monooxygenase: STHU_19880.
- epsilon-Caprolactone => 6-Hydroxyhexanoic acid. epsilon-Caprolactone + H2O <=> 6-Hydroxyhexanoic acid (R03751, EC 3.1.1.17). Catalysed by gluconolactonase: STHU_02430, STHU_22840, STHU_24060, STHU_30820, STHU_50300.
- 5-Carboxy-2-pentenoyl-CoA => (3S)-3-Hydroxyadipyl-CoA. 5-Carboxy-2-pentenoyl-CoA + H2O <=> (3S)-3-Hydroxyadipyl-CoA (R06942, EC 4.2.1.17). Catalysed by enoyl-CoA hydratase: STHU_55550.
